Protein biosynthesis > mRNA quality control > NGD No-Go Decay > Ribosome-associated Quality Control (RQC) complex > E3 ubiquitin ligase component LTN1
Carpinus fangiana, MapMan bin assignment (PLAZA 5.0)

Identifier: 17.3.3.2.1
Parent bin: Protein biosynthesis > mRNA quality control > NGD No-Go Decay > Ribosome-associated Quality Control (RQC) complex

Genes assigned to this bin (1):
- Cfa024964
